Pathway: Monobactam biosynthesis - Superficieibacter sp. HKU1
KEGG pathway supe00261
Organism: Superficieibacter sp. HKU1 (Prokaryotes > Bacteria > Enterobacteria > Superficieibacter)
Derived from the reference map by orthology, which does not show that the pathway is active here.
Class: Metabolism > Biosynthesis of other secondary metabolites

Monobactams are beta-lactam antibiotics containing a monocyclic beta-lactam nucleus, which is structurally different from penicillin and cephalosporin core structures with another fused ring. This diagram shows biosynthesis of nocardicin A, a naturally occurring monobactam, via the pentapeptide formed by condensation of L-4-hydroxyphenylglycine (L-pHPG), L-arginine and L-serine. Other naturally occurring monobactams are also shown but the biosynthetic pathway is not yet fully characterized. Sulfazecin and other 3-aminomonobactamic acid derivatives are derived from serine or threonine, and tabtoxinine-beta-lactam is a phytotoxin. Aztreonam, a synthetic monobactam originally isolated as SQ 26,180 from Chromobacterium violaceum, is the first clinically used monobactam.

## Reactions
- L-Aspartate => 4-Phospho-L-aspartate. ATP + L-Aspartate <=> ADP + 4-Phospho-L-aspartate (R00480, EC 2.7.2.4). Catalysed by aspartate kinase: lysC (P0H77_21290); bifunctional aspartokinase / homoserine dehydrogenase 1: thrA (P0H77_04095); bifunctional aspartokinase / homoserine dehydrogenase 2: metL (P0H77_22290).
- Sulfate => Adenylyl sulfate. ATP + Sulfate <=> Diphosphate + Adenylyl sulfate (R00529, EC 2.7.7.4). Catalysed by sulfate adenylyltransferase subunit 1: cysN (P0H77_17155); sulfate adenylyltransferase subunit 2: cysD (P0H77_17160).
- Pyruvate + L-Aspartate 4-semialdehyde => (2S,4S)-4-Hydroxy-2,3,4,5-tetrahydrodipicolinate. L-Aspartate 4-semialdehyde + Pyruvate <=> (2S,4S)-4-Hydroxy-2,3,4,5-tetrahydrodipicolinate + H2O (R10147, EC 4.3.3.7). Catalysed by 4-hydroxy-tetrahydrodipicolinate synthase: dapA (P0H77_15530).
- (2S,4S)-4-Hydroxy-2,3,4,5-tetrahydrodipicolinate => 2,3,4,5-Tetrahydrodipicolinate. 2,3,4,5-Tetrahydrodipicolinate + NAD+ + H2O <=> (2S,4S)-4-Hydroxy-2,3,4,5-tetrahydrodipicolinate + NADH + H+ (R04198, EC 1.17.1.8). Catalysed by 4-hydroxy-tetrahydrodipicolinate reductase: dapB (P0H77_04350).
- (2S,4S)-4-Hydroxy-2,3,4,5-tetrahydrodipicolinate => 2,3,4,5-Tetrahydrodipicolinate. 2,3,4,5-Tetrahydrodipicolinate + NADP+ + H2O <=> (2S,4S)-4-Hydroxy-2,3,4,5-tetrahydrodipicolinate + NADPH + H+ (R04199, EC 1.17.1.8). Catalysed by 4-hydroxy-tetrahydrodipicolinate reductase: dapB.

## Other genes on the map
- asd (P0H77_01845): aspartate-semialdehyde dehydrogenase [K00133; EC 1.2.1.11]
